One subsystem of EMBL GEMs Cnuella takakiae RG1 1, a genome-scale metabolic model of Cnuella takakiae RG1 1: 5 reactions and 3 genes.
The model file names no subsystems; reactions are grouped by the subsystem or pathway that their identifiers have in BiGG, VMH, KEGG or MetaCyc, so a group may be only a fragment of its pathway.

- CO2 + 5,10-Methylenetetrahydrofolate + NADH + Ammonium -> Glycine + NAD+ + 5,6,7,8-Tetrahydrofolate in the cytosol. GLYCL 2 (EC 2.1.2.10), encoded by WP_073045341.1.
- CO2 + H2O <-> Carbonic acid in the cytosol. Carboxylic acid dissociation, encoded by WP_073044481.1.
- 2 H+ + Nitrate + 2 Reduced ferredoxin -> H2O + Nitrite + 2 Oxidized ferredoxin in the cytosol. Ferredoxin-nitrate reductase (EC 1.7.7.2), encoded by WP_083596422.1.
- 3 Ubiquinol-8 [cytosol] + 2 H+ [periplasm] + Nitrite [periplasm] -> 3 Ubiquinone-8 [cytosol] + 2 H2O [periplasm] + Ammonium [periplasm]. Nitrite Reductase (Ubiquinole-8, periplasm), no gene assigned.
- 3 Menaquinol 8 [cytosol] + 2 H+ [periplasm] + Nitrite [periplasm] -> 3 Menaquinone 8 [cytosol] + 2 H2O [periplasm] + Ammonium [periplasm]. Nitrite Reductase (Menaquinole-8, periplasm), no gene assigned.

Genes: WP_073045341.1, WP_073044481.1, WP_083596422.1

Subsystem: Nitrogen metabolism